Pathway: beta-Alanine metabolism - Arcobacter roscoffensis
KEGG pathway aros00410
Organism: Arcobacter roscoffensis (Prokaryotes > Bacteria > Campylobacterota > Arcobacter)
Derived from the reference map by orthology, which does not show that the pathway is active here.
Class: Metabolism > Metabolism of other amino acids

Reactions
* Propanoyl-CoA <=> Propenoyl-CoA. Electron-transferring flavoprotein + Propanoyl-CoA <=> Reduced electron-transferring flavoprotein + Propenoyl-CoA (R04432, EC 1.3.8.1). Catalysed by butyryl-CoA dehydrogenase: NJU99_00305.
* Propenoyl-CoA <=> 3-Hydroxypropionyl-CoA. 3-Hydroxypropionyl-CoA <=> Propenoyl-CoA + H2O (R03045, EC 4.2.1.17). Catalysed by 3-hydroxyacyl-CoA dehydrogenase / enoyl-CoA hydratase / 3-hydroxybutyryl-CoA epimerase: NJU99_06185.
* beta-Alanine <=> 3-Oxopropanoate. beta-Alanine + 2-Oxoglutarate <=> 3-Oxopropanoate + L-Glutamate (R00908, EC 2.6.1.19). Catalysed by 4-aminobutyrate aminotransferase / (S)-3-amino-2-methylpropionate transaminase / 5-aminovalerate transaminase: gabT (NJU99_10535).
* beta-Alanine => Pantothenate. ATP + (R)-Pantoate + beta-Alanine <=> AMP + Diphosphate + Pantothenate (R02473, EC 6.3.2.1). Catalysed by pantoate--beta-alanine ligase: panC (NJU99_13510).
* L-Aspartate => beta-Alanine. L-Aspartate <=> beta-Alanine + CO2 (R00489, EC 4.1.1.11). Catalysed by aspartate 1-decarboxylase: NJU99_02960.
